Photosynthesis > photophosphorylation > photosystem II > repair and reassembly cycle > protease (FtsH1/5)
Arabidopsis thaliana, MapMan bin assignment (PLAZA 5.0)

Identifier: 1.1.1.4.1
Parent bin: Photosynthesis > photophosphorylation > photosystem II > repair and reassembly cycle

Genes assigned to this bin (2):
- VAR1 (FtsH extracellular protease family)
- FTSH1 (FTSH protease 1)
